Heparan sulfate biosynthesis in Daphnia longispina

Class: Glycan metabolism. Proteins placed by automatic annotation (unreviewed entries).

Member: protein xylosyltransferase (EC 2.4.2.26). Genes: EOG090X01AN (A0A4Y7M3W2)
  L-seryl-[protein] + UDP-alpha-D-xylose = 3-O-(beta-D-xylosyl)-L-seryl-[protein] + UDP + H(+) [RHEA:50192]
